# Styrene degradation - Roseovarius indicus
KEGG pathway rid00643
Organism: Roseovarius indicus (Prokaryotes > Bacteria > Alphaproteobacteria > Roseovarius)
Genes are placed on KEGG's reference pathway by orthology. The organism may not use every step.
Class: Metabolism > Xenobiotics biodegradation and metabolism

Reactions
- Homogentisate => 4-Maleylacetoacetate. Homogentisate + Oxygen <=> 4-Maleylacetoacetate (R02519, EC 1.13.11.5). Catalysed by homogentisate 1,2-dioxygenase: hmgA (RIdsm_04836).
- 4-Fumarylacetoacetate => Fumarate + Acetoacetate. Acetoacetate + Fumarate <=> 4-Fumarylacetoacetate + H2O (R01364, EC 3.7.1.2). Catalysed by fumarylacetoacetate (FAA) hydrolase: RIdsm_04838.
- Acrylic acid => Propenoyl-CoA. Acetyl-CoA + Acrylic acid <=> Acetate + Propenoyl-CoA (R05509, EC 2.8.3.12). Catalysed by glutaconate CoA-transferase, subunit A: catI (RIdsm_05518); glutaconate CoA-transferase, subunit B: gctB (RIdsm_05517).
- Acrylonitrile => Acrylamide. Acrylamide <=> Acrylonitrile + H2O (R05379, EC 4.2.1.84). Catalysed by nitrile hydratase subunit alpha: RIdsm_00137, RIdsm_02039; nitrile hydratase subunit beta: RIdsm_02040, nthB (RIdsm_00138), scnB (RIdsm_00139).
- Acrylamide => Acrylic acid. Acrylic acid + Ammonia <=> Acrylamide + H2O (R05551, EC 3.5.1.4). Catalysed by amidase: gatA_4 (RIdsm_03153), nylA_1 (RIdsm_01140), gatA_1 (RIdsm_00017), RIdsm_00865, gatA_2 (RIdsm_00866), nylA_2 (RIdsm_04316), gatA_5 (RIdsm_03199).
- 3-Vinylcatechol => 2-Hydroxy-6-oxoocta-2,4,7-trienoate. 3-Vinylcatechol + Oxygen <=> 2-Hydroxy-6-oxoocta-2,4,7-trienoate (R05404, EC 1.13.11.2). Catalysed by catechol 2,3-dioxygenase: catE (RIdsm_04610).
- Phenylacetaldehyde => Phenylacetic acid. Phenylacetaldehyde + NAD+ + H2O <=> Phenylacetic acid + NADH + H+ (R02536, EC 1.2.1.39). Catalysed by phenylacetaldehyde dehydrogenase: feaB_3 (RIdsm_01529), feaB_2 (RIdsm_01099).
- Phenylacetonitrile => 2-Phenylacetamide. Phenylacetonitrile + H2O <=> 2-Phenylacetamide (R07854, EC 4.2.1.84). Catalysed by nitrile hydratase subunit alpha: RIdsm_00137, RIdsm_02039; nitrile hydratase subunit beta: RIdsm_02040, nthB, scnB.
- 2-Phenylacetamide => Phenylacetic acid. 2-Phenylacetamide + H2O <=> Phenylacetic acid + Ammonia (R02540, EC 3.5.1.4). Catalysed by amidase: gatA_4, nylA_1, gatA_1, RIdsm_00865, gatA_2, nylA_2, gatA_5.
